Organism: Hucho hucho. Proteins placed by automatic annotation (unreviewed entries).

Sub-pathway: isocitrate from oxaloacetate
Step 1 of 2: citrate synthase (unknown stereospecificity) (EC 2.3.3.16); citrate (Si)-synthase (EC 2.3.3.1). Genes: ENSHHUG00000019382.1 (A0A4W5LYB2), ENSHHUG00000028939.1 (A0A4W5NCN3), ENSHHUG00000030905.1 (A0A4W5NN28)
  oxaloacetate + acetyl-CoA + H2O = citrate + CoA + H(+) [RHEA:16845]
Step 2 of 2: aconitate hydratase (EC 4.2.1.3). Genes: ENSHHUG00000012645.1 (A0A4W5L4Q8), ENSHHUG00000037628.1 (A0A4W5PQ28), ENSHHUG00000047122.1 (A0A4W5QXK3), ENSHHUG00000052758.1 (A0A4W5RN91)
  citrate = D-threo-isocitrate [RHEA:10336]

Sub-pathway: succinate from succinyl-CoA (ligase route)
Step 1 of 1: succinate--CoA ligase (ADP-forming) (EC 6.2.1.5). Genes: SUCLA2 (A0A4W5NK98)
  succinate + ATP + CoA = succinyl-CoA + ADP + phosphate [RHEA:17661]
Step 1 of 1: succinate--CoA ligase (ADP-forming) (EC 6.2.1.5); succinate--CoA ligase (GDP-forming) (EC 6.2.1.4). Genes: SUCLG1 (A0A4W5JET4)
  succinate + ATP + CoA = succinyl-CoA + ADP + phosphate [RHEA:17661]
  GTP + succinate + CoA = succinyl-CoA + GDP + phosphate [RHEA:22120]
Step 1 of 1: succinate--CoA ligase (GDP-forming) (EC 6.2.1.4). Genes: SUCLG2 (A0A4W5PRV4)
  GTP + succinate + CoA = succinyl-CoA + GDP + phosphate [RHEA:22120]

Sub-pathway: fumarate from succinate (eukaryal route)
Step 1 of 1: succinate dehydrogenase (EC 1.3.5.1). Genes: ENSHHUG00000013539.1 (A0A4W5L8V8), SDHB (A0A4W5MNY5)
  a quinone + succinate = fumarate + a quinol [RHEA:40523]
Step 1 of 1: succinate dehydrogenase (EC 1.3.5.1). Genes: ENSHHUG00000009405.1 (A0A4W5KSX4), SDHB (A0A4W5MPW1)
  a quinone + succinate = fumarate + a quinol [RHEA:40523]
  (R)-malate + a quinone = enol-oxaloacetate + a quinol [RHEA:79827]
  (S)-malate + a quinone = enol-oxaloacetate + a quinol [RHEA:79831]
Step 1 of 1: succinate dehydrogenase (EC 1.3.5.1). Genes: ENSHHUG00000004777.1 (A0A4W5JSK0), ENSHHUG00000013770.1 (A0A4W5KXH7), ENSHHUG00000014969.1 (A0A4W5LEY9), ENSHHUG00000028697.1 (A0A4W5N8W2)
  a quinone + succinate = fumarate + a quinol [RHEA:40523]
  (R)-malate + a quinone = enol-oxaloacetate + a quinol [RHEA:79827]
  (S)-malate + a quinone = enol-oxaloacetate + a quinol [RHEA:79831]
  a ubiquinone + succinate = a ubiquinol + fumarate [RHEA:13713]
Step 1 of 1: succinate dehydrogenase (EC 1.3.5.1). Genes: ENSHHUG00000009405.1 (A0A4W5KVY1), SDHB (A0A4W5MNW9)
  a quinone + succinate = fumarate + a quinol [RHEA:40523]
  (S)-malate + a quinone = enol-oxaloacetate + a quinol [RHEA:79831]
  (R)-malate + a quinone = enol-oxaloacetate + a quinol [RHEA:79827]
Step 1 of 1: succinate dehydrogenase (EC 1.3.5.1). Genes: ENSHHUG00000004777.1 (A0A4W5K7E9), ENSHHUG00000014969.1 (A0A4W5LE74), ENSHHUG00000028697.1 (A0A4W5NES4)
  a quinone + succinate = fumarate + a quinol [RHEA:40523]
  (S)-malate + a quinone = enol-oxaloacetate + a quinol [RHEA:79831]
  (R)-malate + a quinone = enol-oxaloacetate + a quinol [RHEA:79827]
  a ubiquinone + succinate = a ubiquinol + fumarate [RHEA:13713]
Step 1 of 1: succinate dehydrogenase (EC 1.3.5.1). Genes: ENSHHUG00000014969.1 (A0A4W5LF82)
  (R)-malate + a quinone = enol-oxaloacetate + a quinol [RHEA:79827]
  (S)-malate + a quinone = enol-oxaloacetate + a quinol [RHEA:79831]
  a ubiquinone + succinate = a ubiquinol + fumarate [RHEA:13713]
Step 1 of 1: succinate dehydrogenase (EC 1.3.5.1). Genes: ENSHHUG00000014969.1 (A0A4W5LEJ3), ENSHHUG00000028697.1 (A0A4W5NB37)
  (S)-malate + a quinone = enol-oxaloacetate + a quinol [RHEA:79831]
  (R)-malate + a quinone = enol-oxaloacetate + a quinol [RHEA:79827]
  a ubiquinone + succinate = a ubiquinol + fumarate [RHEA:13713]

Sub-pathway: (S)-malate from fumarate
Step 1 of 1: fumarate hydratase (EC 4.2.1.2). Genes: ENSHHUG00000039033.1 (A0A4W5Q192)
  (S)-malate = fumarate + H2O [RHEA:12460]

Not placed at a step:
Other members. Genes: ENSHHUG00000018560.1 (A0A4W5LT00), ENSHHUG00000024247.1 (A0A4W5MMA1), ENSHHUG00000030905.1 (A0A4W5NN33)

Pathway: tricarboxylic acid cycle (carbohydrate metabolism) in Hucho hucho.
